DTTP biosynthesis in Hyunsoonleella jejuensis

Class: Pyrimidine metabolism. Proteins placed by automatic annotation (unreviewed entries).

Member: thymidylate synthase (EC 2.1.1.45). Genes: thyA (SAMN05421824_0073, A0A1H8ZXY2)
  dUMP + (6R)-5,10-methylene-5,6,7,8-tetrahydrofolate = 7,8-dihydrofolate + dTMP [RHEA:12104]
